MapMan bin: Solute transport > porins > outer membrane porin (OEP37)
Species: Populus trichocarpa
Database: MapMan bin assignment (PLAZA 5.0)
Identifier: 24.4.5
Parent bin: Solute transport > porins

Genes assigned to this bin (2):
- LOC7459924 (outer envelope pore protein 37, chloroplastic)
- LOC7472517 (outer envelope pore protein 37, chloroplastic)
